Organism: Kroppenstedtia eburnea DSM 45196, genome GCF_013282215.1 (Bacilli); 8 of 12 orthologous groups of one pathway present.

- MenF, Isochorismate synthase (COG1169; EC 5.4.4.2): GXN75_RS05405 (WP_076524609.1, 466 aa)
- MenD, 2-succinyl-5-enolpyruvyl-6-hydroxy-3-cyclohexene-1-carboxylate synthase (COG1165; EC 2.2.1.9): GXN75_RS05410 (WP_076524330.1, 589 aa)
- MenH, 2-succinyl-6-hydroxy-2,4-cyclohexadiene-1-carboxylate synthase (COG0596; EC 4.2.99.20): GXN75_RS05415 (WP_076524328.1, 275 aa), GXN75_RS10415 (WP_159439658.1, 303 aa), GXN75_RS14230 (WP_076525581.1, 279 aa)
- MenE/FadK, O-succinylbenzoic acid-CoA ligase (COG0318; EC 6.2.1.26): GXN75_RS01705 (WP_009710982.1, 508 aa), GXN75_RS01725 (WP_009710988.1, 505 aa), GXN75_RS02265 (WP_159439743.1, 482 aa), GXN75_RS05440 (WP_234992567.1, 503 aa), GXN75_RS06685 (WP_076524715.1, 1574 aa), GXN75_RS06690 (WP_076524717.1, 1573 aa), GXN75_RS06860 (WP_076524746.1, 568 aa), GXN75_RS07630 (WP_040387112.1, 509 aa), GXN75_RS10045 (WP_009708862.1, 506 aa), GXN75_RS12295 (WP_076526249.1, 549 aa), GXN75_RS12590 (WP_076524254.1, 508 aa), GXN75_RS15990 (WP_076526047.1, 519 aa)
- MenB, 1,4-dihydroxy-2-naphthoyl-CoA synthase (COG0447; EC 4.1.3.36): GXN75_RS05420 (WP_076524326.1, 272 aa)
- FadM, 1,4-dihydroxy-2-naphthoyl-CoA hydrolase (COG0824; EC 3.1.2.28): GXN75_RS02820 (WP_076525748.1, 131 aa), GXN75_RS03030 (WP_040387649.1, 134 aa), GXN75_RS06275 (WP_009711999.1, 146 aa), GXN75_RS09945 (WP_143457004.1, 132 aa)
- MenA, 1,4-dihydroxy-2-naphthoate polyprenyltransferase (COG1575; EC 2.5.1.74): GXN75_RS05400 (WP_076524611.1, 308 aa)
- MtnN, Futalosine hydrolase (COG0775; EC 3.2.2.26): GXN75_RS10905 (WP_084189798.1, 238 aa)
Not found in this genome: MenC (COG1441), MqnA (COG1427), Add (COG1816), MqnD (COG2107)

Pathway or system: Menaquinone biosynthesis.
